MapMan bin: Phytohormone action > jasmonic acid > biosynthesis > allene oxidase synthase (AOS)
Species: Salvia bowleyana
Database: MapMan bin assignment (PLAZA 5.0)
Identifier: 11.7.1.3
Parent bin: Phytohormone action > jasmonic acid > biosynthesis

Genes assigned to this bin (4):
SalBow6G4792, SalBow6G6848, SalBow7G3041, SalBow8G3724
